One subsystem of 1776385.3 (emmamglass/ProbioticsAndWomensHealth), a genome-scale metabolic model of Clostridium massiliodielmoense: 4 reactions and 4 genes.
The model file names no subsystems; reactions are grouped by the subsystem or pathway that their identifiers have in BiGG, VMH, KEGG or MetaCyc, so a group may be only a fragment of its pathway.
Identifiers like sgp:SpiGrapes_1472 are KEGG genes, often of other species, which seem to stand in for this genome's matching genes.

1. cis-3-Chloro-2-propene-1-ol:NAD+ oxidoreductase, EC 1.1.1.1
   cis-3-Chloro-2-propene-1-ol + NAD <-> cis-3-Chloroallyl aldehyde + NADH + H+  (cytosol)
   Genes: sgp:SpiGrapes_1472 or pca:Pcar_2506

2. rxn06890, EC 1.2.1.3
   H2O + cis-3-Chloroallyl aldehyde -> cis-3-Chloroacrylic acid + 3 H+  (cytosol)
   Genes: cbo:CBO1099

3. Reduced Ferredoxin:Acetylene Oxidoreductase (Atp-Hydrolysing), EC 1.18.6.1
   Ethyne + H2O + ATP + H+ + Reducedferredoxin <-> Ethylene + ADP + Phosphate + Oxidizedferredoxin  (cytosol)
   Genes: alv:Alvin_1881

4. Chloroacetaldehyde:NAD+ oxidoreductase, EC 1.2.1.-, 1.2.1.3
   2-Chloroethanal + H2O + NAD <-> Chloroacetic acid + NADH + 2 H+  (cytosol)
   Genes: cbo:CBO1099

Genes: sgp:SpiGrapes_1472, pca:Pcar_2506, alv:Alvin_1881, cbo:CBO1099

Subsystem: Chloroalkane and chloroalkene degradation